# Lipoic acid metabolism - Patella vulgata (common limpet)
KEGG pathway pvul00785
Organism: Patella vulgata (common limpet) (Eukaryotes > Animals > other Protostomes > Mollusks)
The steps and any description are KEGG's general ones. This genome's genes are matched to them by orthology.
Only part of this genome's gene assignments is listed here.
Class: Metabolism > Metabolism of cofactors and vitamins

## Pyruvate oxidation, pyruvate => acetyl-CoA (module M00307, complete in this genome)
(1) Pyruvate + Thiamin diphosphate => 2-(alpha-Hydroxyethyl)thiamine diphosphate. Pyruvate + Thiamin diphosphate <=> 2-(alpha-Hydroxyethyl)thiamine diphosphate + CO2 (R00014, EC 1.2.4.1). Catalysed by pyruvate dehydrogenase E1 component subunit alpha: 126810843; pyruvate dehydrogenase E1 component subunit beta: 126828222.
(2) 2-(alpha-Hydroxyethyl)thiamine diphosphate + Enzyme N6-(lipoyl)lysine <=> [Dihydrolipoyllysine-residue acetyltransferase] S-acetyldihydrolipoyllysine + Thiamin diphosphate (R03270, EC 1.2.4.1). Catalysed by pyruvate dehydrogenase E1 component subunit alpha: 126810843; pyruvate dehydrogenase E1 component subunit beta: 126828222.
(3) [Dihydrolipoyllysine-residue acetyltransferase] S-acetyldihydrolipoyllysine => Acetyl-CoA + Enzyme N6-(dihydrolipoyl)lysine. Acetyl-CoA + Enzyme N6-(dihydrolipoyl)lysine <=> CoA + [Dihydrolipoyllysine-residue acetyltransferase] S-acetyldihydrolipoyllysine (R02569, EC 2.3.1.12). Catalysed by pyruvate dehydrogenase E2 component (dihydrolipoyllysine-residue acetyltransferase): 126823609.
* Alternative to steps 1-3: Pyruvate => Acetyl-CoA. Pyruvate + CoA + NAD+ <=> Acetyl-CoA + CO2 + NADH + H+ (R00209, EC 1.2.1.104). Catalysed by pyruvate dehydrogenase E1 component subunit alpha: 126810843; pyruvate dehydrogenase E1 component subunit beta: 126828222; dihydrolipoyl dehydrogenase: 126828771; pyruvate dehydrogenase E2 component (dihydrolipoyllysine-residue acetyltransferase): 126823609.
(4) Enzyme N6-(dihydrolipoyl)lysine <=> Enzyme N6-(lipoyl)lysine. Enzyme N6-(dihydrolipoyl)lysine + NAD+ <=> Enzyme N6-(lipoyl)lysine + NADH + H+ (R07618, EC 1.8.1.4). Catalysed by dihydrolipoyl dehydrogenase: 126828771.

## Lipoic acid biosynthesis, animals and bacteria, octanoyl-ACP => dihydrolipoyl-H => dihydrolipoyl-E2 (module M00883, complete in this genome)
(1) Octanoyl-[acp] => [Glycine cleavage system H]-N6-octanoyl-L-lysine. Octanoyl-[acp] + Glycine cleavage system H <=> [Glycine cleavage system H]-N6-octanoyl-L-lysine + Acyl-carrier protein (R12428, EC 2.3.1.181). Catalysed by lipoyl(octanoyl) transferase 2: 126808489.
(2) [Glycine cleavage system H]-N6-octanoyl-L-lysine => Dihydrolipoylprotein. [Glycine cleavage system H]-N6-octanoyl-L-lysine + [Fe-S] cluster scaffold protein carrying a [4Fe-4S]2+ cluster + 2 S-Adenosyl-L-methionine + 2 Reduced [2Fe-2S] ferredoxin + 8 H+ <=> Dihydrolipoylprotein + [Fe-S] cluster scaffold protein + 2 Hydrogen sulfide + 4 Fe2+ + 2 L-Methionine + 2 5'-Deoxyadenosine + 2 Oxidized [2Fe-2S] ferredoxin (R12424, EC 2.8.1.8). Catalysed by lipoyl synthase: 126824433.
(3) Dihydrolipoylprotein => Enzyme N6-(dihydrolipoyl)lysine. Dihydrolipoylprotein + Lipoyl-carrier protein E2 <=> Glycine cleavage system H + Enzyme N6-(dihydrolipoyl)lysine (R12432, EC 2.3.1.204). Catalysed by lipoyltransferase 1: 126809595.

## Lipoic acid biosynthesis, plants and bacteria, octanoyl-ACP => dihydrolipoyl-E2/H (module M00881, partly present)
(1) Octanoyl-[acp] => [Lipoyl-carrier protein E2]-N6-octanoyl-L-lysine. Octanoyl-[acp] + Lipoyl-carrier protein E2 <=> [Lipoyl-carrier protein E2]-N6-octanoyl-L-lysine + Acyl-carrier protein (R12427, EC 2.3.1.181). Catalysed by lipoyltransferase 1: 126809595.
(2) [Lipoyl-carrier protein E2]-N6-octanoyl-L-lysine => Enzyme N6-(dihydrolipoyl)lysine. [Lipoyl-carrier protein E2]-N6-octanoyl-L-lysine + [Fe-S] cluster scaffold protein carrying a [4Fe-4S]2+ cluster + 2 S-Adenosyl-L-methionine + 2 Reduced [2Fe-2S] ferredoxin + 8 H+ <=> Enzyme N6-(dihydrolipoyl)lysine + [Fe-S] cluster scaffold protein + 2 Hydrogen sulfide + 4 Fe2+ + 2 L-Methionine + 2 5'-Deoxyadenosine + 2 Oxidized [2Fe-2S] ferredoxin (R12423, EC 2.8.1.8). Catalysed by lipoyl synthase: 126824433.
(3) From the substrate of step 1: Octanoyl-[acp] => [Glycine cleavage system H]-N6-octanoyl-L-lysine. Reaction R12428 (126808489), as in step 1 of module M00883.
(4) [Glycine cleavage system H]-N6-octanoyl-L-lysine => Dihydrolipoylprotein. Reaction R12424 (126824433), as in step 2 of module M00883.

## Glycine cleavage system (module M00621, partly present)
(1) Glycine + Lipoylprotein => [Protein]-S8-aminomethyldihydrolipoyllysine + CO2. Reaction R03425.
(2) [Protein]-S8-aminomethyldihydrolipoyllysine + Tetrahydrofolate <=> Dihydrolipoylprotein + 5,10-Methylenetetrahydrofolate + Ammonia (R04125, EC 2.1.2.10). Catalysed by glycine cleavage system T protein (aminomethyltransferase): 126828674.
(3) Dihydrolipoylprotein <=> Lipoylprotein. Dihydrolipoylprotein + NAD+ <=> Lipoylprotein + NADH + H+ (R03815, EC 1.8.1.4). Catalysed by dihydrolipoyl dehydrogenase: 126828771.
(4) From the substrate of step 2: Glycine + Tetrahydrofolate => Ammonia + 5,10-Methylenetetrahydrofolate. Glycine + Tetrahydrofolate + NAD+ <=> 5,10-Methylenetetrahydrofolate + Ammonia + CO2 + NADH + H+ (R01221, EC 1.4.1.27). Catalysed by dihydrolipoyl dehydrogenase: 126828771; glycine cleavage system T protein (aminomethyltransferase): 126828674.

## Further reactions
* Links Enzyme N6-(dihydrolipoyl)lysine + 2-Methylpropanoyl-CoA and [Dihydrolipoyllysine-residue (2-methylpropanoyl)transferase] S-(2-methylpropanoyl)dihydrolipoyllysine. 2-Methylpropanoyl-CoA + Enzyme N6-(dihydrolipoyl)lysine <=> CoA + [Dihydrolipoyllysine-residue (2-methylpropanoyl)transferase] S-(2-methylpropanoyl)dihydrolipoyllysine (R02662, EC 2.3.1.168). Catalysed by 2-oxoisovalerate dehydrogenase E2 component (dihydrolipoyl transacylase): 126819219.
* Links Enzyme N6-(dihydrolipoyl)lysine + (S)-2-Methylbutanoyl-CoA and [Dihydrolipoyllysine-residue (2-methylpropanoyl)transferase] S-(2-methylbutanoyl)dihydrolipoyllysine. (S)-2-Methylbutanoyl-CoA + Enzyme N6-(dihydrolipoyl)lysine <=> CoA + [Dihydrolipoyllysine-residue (2-methylpropanoyl)transferase] S-(2-methylbutanoyl)dihydrolipoyllysine (R03174, EC 2.3.1.168). Catalysed by 2-oxoisovalerate dehydrogenase E2 component (dihydrolipoyl transacylase): 126819219.
* Links Enzyme N6-(dihydrolipoyl)lysine + 3-Methylbutanoyl-CoA and [Dihydrolipoyllysine-residue (2-methylpropanoyl)transferase] S-(3-methylbutanoyl)dihydrolipoyllysine. 3-Methylbutanoyl-CoA + Enzyme N6-(dihydrolipoyl)lysine <=> CoA + [Dihydrolipoyllysine-residue (2-methylpropanoyl)transferase] S-(3-methylbutanoyl)dihydrolipoyllysine (R04097, EC 2.3.1.168). Catalysed by 2-oxoisovalerate dehydrogenase E2 component (dihydrolipoyl transacylase): 126819219.
* Links Thiamin diphosphate + 3-Methyl-2-oxobutanoic acid and 2-Methyl-1-hydroxypropyl-ThPP. 3-Methyl-2-oxobutanoic acid + Thiamin diphosphate <=> 2-Methyl-1-hydroxypropyl-ThPP + CO2 (R07599, EC 1.2.4.4). Catalysed by 2-oxoisovalerate dehydrogenase E1 component subunit alpha: 126823634; 2-oxoisovalerate dehydrogenase E1 component subunit beta: 126811593.
* Links 2-Methyl-1-hydroxypropyl-ThPP + Enzyme N6-(lipoyl)lysine and Thiamin diphosphate + [Dihydrolipoyllysine-residue (2-methylpropanoyl)transferase] S-(2-methylpropanoyl)dihydrolipoyllysine. 2-Methyl-1-hydroxypropyl-ThPP + Enzyme N6-(lipoyl)lysine <=> [Dihydrolipoyllysine-residue (2-methylpropanoyl)transferase] S-(2-methylpropanoyl)dihydrolipoyllysine + Thiamin diphosphate (R07600, EC 1.2.4.4). Catalysed by 2-oxoisovalerate dehydrogenase E1 component subunit alpha: 126823634; 2-oxoisovalerate dehydrogenase E1 component subunit beta: 126811593.
* Links Thiamin diphosphate + 4-Methyl-2-oxopentanoate and 3-Methyl-1-hydroxybutyl-ThPP. 4-Methyl-2-oxopentanoate + Thiamin diphosphate <=> 3-Methyl-1-hydroxybutyl-ThPP + CO2 (R07601, EC 1.2.4.4). Catalysed by 2-oxoisovalerate dehydrogenase E1 component subunit alpha: 126823634; 2-oxoisovalerate dehydrogenase E1 component subunit beta: 126811593.
* Links 3-Methyl-1-hydroxybutyl-ThPP + Enzyme N6-(lipoyl)lysine and Thiamin diphosphate + [Dihydrolipoyllysine-residue (2-methylpropanoyl)transferase] S-(3-methylbutanoyl)dihydrolipoyllysine. 3-Methyl-1-hydroxybutyl-ThPP + Enzyme N6-(lipoyl)lysine <=> [Dihydrolipoyllysine-residue (2-methylpropanoyl)transferase] S-(3-methylbutanoyl)dihydrolipoyllysine + Thiamin diphosphate (R07602, EC 1.2.4.4). Catalysed by 2-oxoisovalerate dehydrogenase E1 component subunit alpha: 126823634; 2-oxoisovalerate dehydrogenase E1 component subunit beta: 126811593.
* Links Thiamin diphosphate + (S)-3-Methyl-2-oxopentanoic acid and 2-Methyl-1-hydroxybutyl-ThPP. (S)-3-Methyl-2-oxopentanoic acid + Thiamin diphosphate <=> 2-Methyl-1-hydroxybutyl-ThPP + CO2 (R07603, EC 1.2.4.4). Catalysed by 2-oxoisovalerate dehydrogenase E1 component subunit alpha: 126823634; 2-oxoisovalerate dehydrogenase E1 component subunit beta: 126811593.
* Links 2-Methyl-1-hydroxybutyl-ThPP + Enzyme N6-(lipoyl)lysine and Thiamin diphosphate + [Dihydrolipoyllysine-residue (2-methylpropanoyl)transferase] S-(2-methylbutanoyl)dihydrolipoyllysine. 2-Methyl-1-hydroxybutyl-ThPP + Enzyme N6-(lipoyl)lysine <=> [Dihydrolipoyllysine-residue (2-methylpropanoyl)transferase] S-(2-methylbutanoyl)dihydrolipoyllysine + Thiamin diphosphate (R07604, EC 1.2.4.4). Catalysed by 2-oxoisovalerate dehydrogenase E1 component subunit alpha: 126823634; 2-oxoisovalerate dehydrogenase E1 component subunit beta: 126811593.
* Thiamin diphosphate + 2-Oxoadipate => 4-Carboxy-1-hydroxybutyryl-ThPP. 2-Oxoadipate + Thiamin diphosphate <=> 4-Carboxy-1-hydroxybutyryl-ThPP + CO2 (R13166, EC 1.2.4.-). Catalysed by 2-oxoadipate dehydrogenase E1 component: 126821523.
* 4-Carboxy-1-hydroxybutyryl-ThPP + Enzyme N6-(lipoyl)lysine <=> [Dihydrolipoyllysine-residue succinyltransferase] S-glutaryldihydrolipoyllysine + Thiamin diphosphate (R13167, EC 1.2.4.-). Catalysed by 2-oxoadipate dehydrogenase E1 component: 126821523.
* [Dihydrolipoyllysine-residue succinyltransferase] S-glutaryldihydrolipoyllysine => Enzyme N6-(dihydrolipoyl)lysine + Glutaryl-CoA. Glutaryl-CoA + Enzyme N6-(dihydrolipoyl)lysine <=> CoA + [Dihydrolipoyllysine-residue succinyltransferase] S-glutaryldihydrolipoyllysine (R02571, EC 2.3.1.61). Catalysed by 2-oxoglutarate dehydrogenase E2 component (dihydrolipoamide succinyltransferase): 126821174.
* [Dihydrolipoyllysine-residue succinyltransferase] S-succinyldihydrolipoyllysine => Succinyl-CoA + Enzyme N6-(dihydrolipoyl)lysine. Succinyl-CoA + Enzyme N6-(dihydrolipoyl)lysine <=> CoA + [Dihydrolipoyllysine-residue succinyltransferase] S-succinyldihydrolipoyllysine (R02570, EC 2.3.1.61). Catalysed by 2-oxoglutarate dehydrogenase E2 component (dihydrolipoamide succinyltransferase): 126821174.
* Lipoyl-AMP => Enzyme N6-(lipoyl)lysine. Lipoyl-AMP + Lipoyl-carrier protein E2 <=> Enzyme N6-(lipoyl)lysine + AMP (R12450). Catalysed by lipoyltransferase 1: 126809595.

## Modules complete in this genome
* Pyruvate oxidation, pyruvate => acetyl-CoA (M00307)
* Lipoic acid biosynthesis, eukaryotes, octanoyl-ACP => dihydrolipoyl-H (M00882)
* Lipoic acid biosynthesis, animals and bacteria, octanoyl-ACP => dihydrolipoyl-H => dihydrolipoyl-E2 (M00883)
